EMBL GEMs Nocardiopsis dassonvillei subsp dassonvillei DSM 43111: Cofactor and Prosthetic Group Biosynthesis
Organism: Nocardiopsis dassonvillei subsp dassonvillei DSM 43111
124 reactions and 122 genes.
The model file names no subsystems; reactions are grouped by the subsystem or pathway that their identifiers have in BiGG, VMH, KEGG or MetaCyc, so a group may be only a fragment of its pathway.

- Chorismate + L-Glutamine => 4-amino-4-deoxychorismate + L-Glutamate in the cytosol. 4-amino-4-deoxychorismate synthase (EC 2.6.1.85), no gene assigned.
- 4-amino-4-deoxychorismate => 4-Aminobenzoate + H+ + Pyruvate in the cytosol. 4-aminobenzoate synthase (EC 4.1.3.38), encoded by WP_013154089.1.
- Glyceraldehyde 3-phosphate + H+ + Pyruvate => CO2 + 1-deoxy-D-xylulose 5-phosphate in the cytosol. 1-deoxy-D-xylulose 5-phosphate synthase (EC 2.2.1.7), encoded by dxs [WP_013153866_1].
- 1-deoxy-D-xylulose 5-phosphate + H+ + NADPH => 2-C-methyl-D-erythritol 4-phosphate + NADP+ in the cytosol. 1-deoxy-D-xylulose reductoisomerase (EC 1.1.1.267), encoded by WP_013154632.1.
- 2-C-methyl-D-erythritol 4-phosphate + CTP + H+ => 4-(cytidine 5'-diphospho)-2-C-methyl-D-erythritol + Diphosphate in the cytosol. 2-C-methyl-D-erythritol 4-phosphate cytidylyltransferase (EC 2.7.7.60), encoded by ACSUPP_RS16645 [WP_013154876_1].
- 4-(cytidine 5'-diphospho)-2-C-methyl-D-erythritol + ATP => 2-phospho-4-(cytidine 5'-diphospho)-2-C-methyl-D-erythritol + ADP + H+ in the cytosol. 4-(cytidine 5'-diphospho)-2-C-methyl-D-erythritol kinase (EC 2.7.1.148), encoded by WP_013155008.1.
- 2-phospho-4-(cytidine 5'-diphospho)-2-C-methyl-D-erythritol => 2-C-methyl-D-erythritol 2,4-cyclodiphosphate + CMP in the cytosol. 2-C-methyl-D-erythritol 2,4-cyclodiphosphate synthase (EC 4.6.1.12), encoded by WP_013155314.1.
- 2-C-methyl-D-erythritol 2,4-cyclodiphosphate + NADH => 1-hydroxy-2-methyl-2-(E)-butenyl 4-diphosphate + H2O + NAD+ in the cytosol. 2C-methyl-D-erythritol 2,4 cyclodiphosphate dehydratase, encoded by ispG [WP_013154630_1].
- H+ + 1-hydroxy-2-methyl-2-(E)-butenyl 4-diphosphate + NADH => Dimethylallyl diphosphate + H2O + NAD+ in the cytosol. 1-hydroxy-2-methyl-2-(E)-butenyl 4-diphosphate reductase (dmpp) (EC 1.17.1.2), encoded by rpsA [WP_013152012_1] or WP_081461684.1.
- Dimethylallyl diphosphate + Isopentenyl diphosphate => Geranyl diphosphate + Diphosphate in the cytosol. Dimethylallyltranstransferase (EC 2.5.1.1), encoded by WP_013154582.1 or WP_013155913.1 or ACSUPP_RS08525 [WP_013156055_1].
- Geranyl diphosphate + Isopentenyl diphosphate => Farnesyl diphosphate + Diphosphate in the cytosol. Geranyltranstransferase (EC 2.5.1.10), encoded by ACSUPP_RS07420 [WP_013151159_1] or ACSUPP_RS18145 [WP_013154580_1] or WP_013154582.1 or WP_013155913.1 or ACSUPP_RS08525 [WP_013156055_1].
- Farnesyl diphosphate + 5 Isopentenyl diphosphate => All-trans-Octaprenyl diphosphate + 5 Diphosphate in the cytosol. Octaprenyl pyrophosphate synthase (EC 2.5.1.90), encoded by ACSUPP_RS20420 [WP_013154126_1] or ACSUPP_RS08525 [WP_013156055_1].
- 1,4-Dihydroxy-2-naphthoate + All-trans-Octaprenyl diphosphate => 2-Demethylmenaquinone 8 + CO2 + H+ + Diphosphate in the cytosol. 1,4-dihydroxy-2-naphthoate octaprenyltransferase, encoded by ACSUPP_RS04705 [WP_013151696_1].
- 2-Demethylmenaquinone 8 + S-Adenosyl-L-methionine => S-Adenosyl-L-homocysteine + H+ + Menaquinone 8 in the cytosol. S-adenosylmethione:2-demethylmenaquinone methyltransferase, encoded by ACSUPP_RS17565 [WP_013154694_1] or rraA [WP_013155359_1].
- Farnesyl diphosphate + 8 Isopentenyl diphosphate => 8 Diphosphate + Undecaprenyl diphosphate in the cytosol. Undecaprenyl diphosphate synthase (EC 2.5.1, 2.5.1.31, 2.5.1.), encoded by WP_013152361.1.
- Isopentenyl diphosphate <=> Dimethylallyl diphosphate in the cytosol. Isopentenyl-diphosphate D-isomerase (EC 5.3.3.2), encoded by idi [WP_013153642_1] or idi [WP_013155860_1] or ACSUPP_RS07915 [WP_013156174_1].
- H+ + 1-hydroxy-2-methyl-2-(E)-butenyl 4-diphosphate + NADH => H2O + Isopentenyl diphosphate + NAD+ in the cytosol. 1-hydroxy-2-methyl-2-(E)-butenyl 4-diphosphate reductase (ipdp) (EC 1.17.1.2), encoded by rpsA [WP_013152012_1] or WP_081461684.1.
- 1-deoxy-D-xylulose 5-phosphate + NAD+ + O-Phospho-4-hydroxy-L-threonine => CO2 + H+ + 2 H2O + NADH + Pyridoxine 5'-phosphate + Phosphate in the cytosol. Pyridoxine 5'-phosphate synthase, encoded by pdxA [WP_013153480_1].
- O2 + Pyridoxine 5'-phosphate => Hydrogen peroxide + Pyridoxal 5'-phosphate in the cytosol. Pyridoxine 5'-phosphate oxidase (EC 1.4.3.5), encoded by WP_013152787.1 or pdxH [WP_013155170_1] or phzG [WP_013156021_1].
- D-Alanine + Pyridoxal 5'-phosphate => Pyridoxamine 5'-phosphate + Pyruvate in the cytosol. D-alanine transaminase, encoded by WP_013154653.1.
- H2O + Pyridoxamine 5'-phosphate => Phosphate + Pyridoxamine in the cytosol. Hypothetical enyme (EC 3.1.3.74), encoded by ACSUPP_RS22175 [WP_013153777_1].
- H2O + O2 + Pyridoxamine 5'-phosphate => Hydrogen peroxide + Ammonium + Pyridoxal 5'-phosphate in the cytosol. Pyridoxamine 5'-phosphate oxidase (EC 1.4.3.5), encoded by WP_013152787.1 or pdxH [WP_013155170_1] or phzG [WP_013156021_1].
- L-Alanine + Pyridoxal 5'-phosphate => Pyridoxamine 5'-phosphate + Pyruvate in the cytosol. Alanine transaminase, encoded by WP_013154653.1.
- H2O + Pyridoxal 5'-phosphate => Phosphate + Pyridoxal in the cytosol. Pyridoxal 5-phosphate phosphatase (EC 3.1.3.74), encoded by ACSUPP_RS22175 [WP_013153777_1] or ACSUPP_RS15485 [WP_013155109_1].
- ATP + Pyridoxal => ADP + H+ + Pyridoxal 5'-phosphate in the cytosol. Pyridoxal kinase (EC 2.7.1.35), no gene assigned.
- H2O + Pyridoxine 5'-phosphate => Phosphate + Pyridoxine in the cytosol. Pyridoxine 5-phosphate phosphatase (EC 3.1.3.74), encoded by ACSUPP_RS22175 [WP_013153777_1].
- ATP + L-Cysteine + 1-deoxy-D-xylulose 5-phosphate + L-Tyrosine => 4-Methyl-5-(2-phosphoethyl)-thiazole + L-Alanine + AMP + CO2 + H+ + H2O + Diphosphate + 4-Hydroxy-benzyl alcohol in the cytosol. Thiazole phosphate synthesis, encoded by WP_013154134.1 or WP_081461742.1.
- 2-Methyl-4-amino-5-hydroxymethylpyrimidine diphosphate + 4-Methyl-5-(2-phosphoethyl)-thiazole + H+ => Diphosphate + Thiamin monophosphate in the cytosol. Thiamine-phosphate diphosphorylase (EC 2.5.1.3), encoded by WP_041552795.1.
- ATP + Thiamin monophosphate => ADP + Thiamine diphosphate in the cytosol. Thiamine-phosphate kinase (EC 2.7.4.16), encoded by WP_013151261.1.
- 2-Oxoglutarate + H+ + Thiamine diphosphate => CO2 + Succinate semialdehyde-thiamin diphosphate anion in the cytosol. 2-oxoglutarate decarboxylase (EC 4.1.1.71), encoded by menD [WP_013153591_1].
- Isochorismate + Succinate semialdehyde-thiamin diphosphate anion => 2-Succinyl-6-hydroxy-2,4-cyclohexadiene-1-carboxylate + Pyruvate + Thiamine diphosphate in the cytosol. 2-succinyl-6-hydroxy-2,4-cyclohexadiene 1-carboxylate synthase, encoded by menD [WP_013153591_1].
- 2-Succinyl-6-hydroxy-2,4-cyclohexadiene-1-carboxylate => H2O + O-Succinylbenzoate in the cytosol. O-succinylbenzoate-CoA synthase (EC 4.2.1.113), encoded by WP_013151675.1 or WP_013153592.1.
- ATP + CoA + O-Succinylbenzoate => AMP + Diphosphate + O-Succinylbenzoyl-CoA in the cytosol. O-succinylbenzoate-CoA ligase (EC 6.2.1.26), encoded by WP_071623215.1.
- H+ + O-Succinylbenzoyl-CoA => 1,4-dihydroxy-2-napthoyl-CoA + H2O in the cytosol. 1,4-dihydroxy-2-napthoyl-CoA synthase, encoded by menB [WP_013153593_1].
- 1,4-dihydroxy-2-napthoyl-CoA + H2O => CoA + 1,4-Dihydroxy-2-naphthoate + H+ in the cytosol. 1,4-dihydroxy-2-napthoyl-CoA thioesterase, no gene assigned.
- O-Succinylbenzoyl-CoA => CoA + 1,4-Dihydroxy-2-naphthoate in the cytosol. Naphthoate synthase (EC 4.1.3.36), encoded by menB [WP_013153593_1].
- ATP + Dihydropteroate + L-Glutamate => ADP + 7,8-Dihydrofolate + H+ + Phosphate in the cytosol. Dihydrofolate synthase (EC 6.3.2.17), encoded by ACSUPP_RS18975 [WP_013154403_1] or WP_013154404.1.
- 7,8-Dihydrofolate + H+ + NADPH <=> NADP+ + 5,6,7,8-Tetrahydrofolate in the cytosol. Dihydrofolate reductase (EC 1.5.1.3), encoded by WP_013155279.1.
- ATP + L-Cysteine + L-Glutamate => ADP + Gamma-L-Glutamyl-L-cysteine + H+ + Phosphate in the cytosol. Gamma-glutamylcysteine synthetase (EC 6.3.2.2), encoded by WP_013151690.1.
- ATP + Gamma-L-Glutamyl-L-cysteine + Glycine => ADP + Reduced glutathione + H+ + Phosphate in the cytosol. Glutathione synthetase (EC 6.3.2.3), no gene assigned.
- Oxidized glutathione + H+ + NADPH <=> 2 Reduced glutathione + NADP+ in the cytosol. Glutathione oxidoreductase (EC 1.8.1.7), no gene assigned.
- ATP + L-Glutamate + TRNA (Glu) => AMP + L-Glutamyl-tRNA(Glu) + Diphosphate in the cytosol. Glutamyl-tRNA synthetase (EC 6.1.1.24), encoded by WP_041552170.1.
- L-Glutamyl-tRNA(Glu) + H+ + NADPH => L-Glutamate 1-semialdehyde + NADP+ + TRNA (Glu) in the cytosol. Glutamyl-tRNA reductase (EC 1.2.1.70), encoded by ACSUPP_RS14155 [WP_013155368_1].
- L-Glutamate 1-semialdehyde <=> 5-Amino-4-oxopentanoate in the cytosol. Glutamate-1-semialdehyde aminotransferase (EC 5.4.3.8), encoded by WP_013155355.1.
- 2 5-Amino-4-oxopentanoate => H+ + 2 H2O + Porphobilinogen in the cytosol. Porphobilinogen synthase (EC 4.2.1.24), encoded by hemB [WP_013155365_1].
- H2O + 4 Porphobilinogen => Hydroxymethylbilane + 4 Ammonium in the cytosol. Hydroxymethylbilane synthase (EC 4.3.1.8), encoded by hemC [WP_013155367_1].
- Hydroxymethylbilane => H2O + Uroporphyrinogen III in the cytosol. Uroporphyrinogen-III synthase (EC 4.2.1.75), encoded by ACSUPP_RS24910 [WP_013153207_1] or ACSUPP_RS14165 [WP_013155366_1].
- 2 S-Adenosyl-L-methionine + Uroporphyrinogen III => 2 S-Adenosyl-L-homocysteine + Dihydrosirohydrochlorin + H+ in the cytosol. Uroporphyrinogen methyltransferase (EC 2.1.1.107), encoded by cobA [WP_013154443_1].
- Dihydrosirohydrochlorin + NAD+ => H+ + NADH + Sirohydrochlorin in the cytosol. Sirohydrochlorin dehydrogenase (NAD) (EC 1.3.1.76), encoded by cobA [WP_013154443_1].
- Fe2+ + Sirohydrochlorin => 3 H+ + Siroheme in the cytosol. Sirohydrochlorin ferrochelatase (EC 4.99.1.4), encoded by cobA [WP_013154443_1].
- Dihydrosirohydrochlorin + NAD+ => H+ + NADH + Sirohydrochlorin 2 in the cytosol. SHCHD3, encoded by cobA [WP_013154443_1].
- 4 H+ + Uroporphyrinogen III => 4 CO2 + Coproporphyrinogen III in the cytosol. Uroporphyrinogen decarboxylase (uroporphyrinogen III) (EC 4.1.1.37), encoded by WP_071623235.1.
- Coproporphyrinogen III + 2 H+ + O2 => 2 CO2 + 2 H2O + Protoporphyrinogen IX in the cytosol. Coproporphyrinogen oxidase (O2 required) (EC 1.3.3.3), encoded by WP_013151749.1 or ACSUPP_RS15495 [WP_013155107_1].
- 1.5 O2 + Protoporphyrinogen IX => 3 H2O + Protoporphyrin in the cytosol. Protoporphyrinogen oxidase (aerobic) (EC 1.3.3.4), encoded by prmC [WP_013151380_1] or ACSUPP_RS01485 [WP_013152296_1] or WP_013153847.1 or WP_013155657.1.
- Fe2+ + Protoporphyrin => 2 H+ + Protoheme in the cytosol. Ferrochelatase (EC 4.99.1.1), encoded by WP_013153907.1.
- 2 S-Adenosyl-L-methionine + Coproporphyrinogen III => 2 CO2 + 2 5'-Deoxyadenosine + 2 L-Methionine + Protoporphyrinogen IX in the cytosol. Oxygen Independent coproporphyrinogen-III oxidase (EC 1.3.99.22), encoded by ACSUPP_RS15495 [WP_013155107_1].
- 5'-Deoxyadenosine + H2O => 5'-deoxyribose + Adenine in the cytosol. 5'-deoxyadenosine nuclosidase, no gene assigned.
- L-Glutamate + 2-Oxo-3-hydroxy-4-phosphobutanoate <=> 2-Oxoglutarate + O-Phospho-4-hydroxy-L-threonine in the cytosol. O-Phospho-4-hydroxy-L-threonine:2-oxoglutarate aminotransferase (EC 2.6.1.52), encoded by WP_013155173.1.
- H2O + O-Phospho-4-hydroxy-L-threonine => 4-Hydroxy-L-threonine + Phosphate in the cytosol. 4-Hydroxy-L-threonine synthase (EC 4.2.3.1), encoded by WP_019608756.1.
- 4-Hydroxy-L-threonine + ATP => ADP + H+ + O-Phospho-4-hydroxy-L-threonine in the cytosol. 4-Hydroxy-L-threonine kinase (EC 2.7.1), no gene assigned.
- 2-Demethylmenaquinol 8 + S-Adenosyl-L-methionine => S-Adenosyl-L-homocysteine + H+ + Menaquinol 8 in the cytosol. S-adenosylmethione:2-demthylmenaquinole methyltransferase (menaquinone 8) (EC 2.1.1.163), encoded by ACSUPP_RS18160 [WP_013154577_1] or ACSUPP_RS17565 [WP_013154694_1].
- 5-Amino-6-(5'-phosphoribosylamino)uracil + H+ + NADPH => 5-Amino-6-(5'-phosphoribitylamino)uracil + NADP+ in the cytosol. 5-amino-6-(5-phosphoribosylamino)uracil reductase (EC 1.1.1.193), encoded by WP_013151822.1 or ACSUPP_RS21840 [WP_013153840_1].
- 5-Amino-6-(5'-phosphoribitylamino)uracil + H2O => 4-(1-D-Ribitylamino)-5-aminouracil + Phosphate in the cytosol. Pyrimidine phosphatase (EC 3.1.3.-), no gene assigned.
- 4-(1-D-Ribitylamino)-5-aminouracil + 3,4-dihydroxy-2-butanone 4-phosphate => 6,7-Dimethyl-8-(1-D-ribityl)lumazine + 2 H2O + Phosphate in the cytosol. Riboflavin synthase (EC 2.5.1.78), encoded by ACSUPP_RS03605 [WP_013151911_1] and ribH [WP_013151913_1].
- 2 6,7-Dimethyl-8-(1-D-ribityl)lumazine => 4-(1-D-Ribitylamino)-5-aminouracil + Riboflavin in the cytosol. Riboflavin synthase (EC 2.5.1.9), encoded by ACSUPP_RS03605 [WP_013151911_1] and ribH [WP_013151913_1].
- ATP + Riboflavin => ADP + FMN + H+ in the cytosol. Riboflavin kinase (EC 2.7.1.26), encoded by ACSUPP_RS18080 [WP_013154593_1] or ACSUPP_RS00200 [WP_041552543_1].
- ATP + FMN + H+ => FAD + Diphosphate in the cytosol. FMN adenylyltransferase (EC 2.7.7.2), encoded by ACSUPP_RS18080 [WP_013154593_1].
- FMN + H+ + NADH => Reduced FMN + NAD+ in the cytosol. FMN reductase (EC 1.5.1.42), encoded by ACSUPP_RS03085 [WP_013151993_1] or WP_013153477.1 or ACSUPP_RS17445 [WP_013154718_1] or WP_013155285.1.
- FMN + H+ + NADPH => Reduced FMN + NADP+ in the cytosol. FMN reductase (EC 1.5.1.39), encoded by ACSUPP_RS03085 [WP_013151993_1] or WP_013153477.1 or ACSUPP_RS17445 [WP_013154718_1].
- L-Aspartate + H+ => Beta-Alanine + CO2 in the cytosol. Aspartate 1-decarboxylase (EC 4.1.1.15), encoded by ACSUPP_RS02420 [WP_013152123_1] or panD [WP_013152555_1].
- Beta-Alanine + ATP + (R)-Pantoate => AMP + H+ + (R)-Pantothenate + Diphosphate in the cytosol. Pantothenate synthase (EC 6.3.2.1), encoded by panC [WP_013155970_1].
- ATP + (R)-Pantothenate => D-4'-Phosphopantothenate + ADP + H+ in the cytosol. Pantothenate kinase (EC 2.7.1.33), encoded by WP_013155150.1 or ACSUPP_RS08905 [WP_013155972_1].
- D-4'-Phosphopantothenate + CTP + L-Cysteine => N-((R)-4-Phosphopantothenoyl)-L-cysteine + CMP + H+ + Diphosphate in the cytosol. Phosphopantothenate-cysteine ligase (EC 6.3.2.5), encoded by coaBC [WP_013154111_1] or WP_081461794.1.
- N-((R)-4-Phosphopantothenoyl)-L-cysteine + H+ => CO2 + Pantetheine 4'-phosphate in the cytosol. Phosphopantothenoylcysteine decarboxylase (EC 4.1.1.36), encoded by coaBC [WP_013154111_1] or WP_081461794.1.
- ATP + H+ + Pantetheine 4'-phosphate => Dephospho-CoA + Diphosphate in the cytosol. Pantetheine-phosphate adenylyltransferase (EC 2.7.7.3), encoded by coaD [WP_013151266_1].
- ATP + Dephospho-CoA => ADP + CoA + H+ in the cytosol. Dephospho-CoA kinase (EC 2.7.1.24), encoded by coaE [WP_013152014_1].
- L-Aspartate + Fumarate => H+ + Iminoaspartate + Succinate in the cytosol. L-aspartate oxidase (EC 1.5.99), encoded by WP_013155971.1.
- Dihydroxyacetone phosphate + Iminoaspartate => 2 H2O + Phosphate + Quinolinate in the cytosol. Quinolinate synthase (EC 2.5.1.72), encoded by WP_013151449.1.
- 2 H+ + 5-Phospho-alpha-D-ribose 1-diphosphate + Quinolinate => CO2 + Nicotinate D-ribonucleotide + Diphosphate in the cytosol. Nicotinate-nucleotide diphosphorylase (carboxylating) (EC 2.4.2.19), no gene assigned.
- Dethiobiotin + 2 Sulfur <=> Biotin + Hydrogen sulfide in the cytosol. Biotin synthase (EC 2.8.1.6), encoded by bioB [WP_013153135_1].
- ATP + Cobinamide + H+ <=> Adenosyl cobinamide + Inorganic triphosphate in the cytosol. Cobinamide adenyltransferase (EC 2.5.1.17), encoded by cobO [WP_013152656_1].
- ATP + Cob(I)alamin + H+ <=> Adenosylcobalamin + Inorganic triphosphate in the cytosol. Cob(I)alamin adenosyltransferase (EC 2.5.1.17), encoded by cobO [WP_013152656_1].
- ATP + Cobinamide + H2O => Adenosyl cobinamide + Phosphate + Diphosphate in the cytosol. Cobinamide adenyltransferase, no gene assigned.
- ATP + Cob(I)alamin + H2O => Adenosylcobalamin + Phosphate + Diphosphate in the cytosol. Cob(I)alamin adenosyltransferase (EC 2.5.1.17), no gene assigned.
- D-Ribulose 5-phosphate => 3,4-dihydroxy-2-butanone 4-phosphate + Formate + H+ in the cytosol. 3,4-Dihydroxy-2-butanone-4-phosphate synthase (EC 4.1.99.12), no gene assigned.
- ATP + 1-deoxy-D-xylulose => ADP + 1-deoxy-D-xylulose 5-phosphate + H+ in the cytosol. 1-Deoxy-D-xylulose kinase (EC 2.7.1), encoded by WP_013152425.1.
- D-Erythrose 4-phosphate + H2O + NAD+ <=> 4-Phospho-D-erythronate + 2 H+ + NADH in the cytosol. Erythrose 4-phosphate dehydrogenase (EC 1.2.1.72), encoded by gap [WP_013154027_1].
- 4-Phospho-D-erythronate + NAD+ <=> H+ + NADH + 2-Oxo-3-hydroxy-4-phosphobutanoate in the cytosol. Erythronate 4-phosphate (4per) dehydrogenase (EC 1.1.1.290), no gene assigned.
- FAD + H+ + NADH => FADH2 + NAD+ in the cytosol. FAD reductase (EC 1.5.1.45), encoded by ACSUPP_RS05910 [WP_041552227_1].
- Reduced glutathione + H2O => Cys-Gly + L-Glutamate in the periplasm. Glutathione hydralase (periplasmic) (EC 3.4.19, 3.4.19.13), encoded by WP_013151628.1.
- GTP + H2O => 2-Amino-4-hydroxy-6-(erythro-1,2,3-trihydroxypropyl)dihydropteridine triphosphate + Formate + H+ in the cytosol. GTP cyclohydrolase I (EC 3.5.4.16), encoded by folE [WP_013153446_1] or folE [WP_013155960_1].
- 2-Amino-4-hydroxy-6-(erythro-1,2,3-trihydroxypropyl)dihydropteridine triphosphate + H2O => Dihydroneopterin monophosphate + H+ + Diphosphate in the cytosol. Dihydroneopterin triphosphate pyrophosphatase (EC 3.6.1.67), encoded by ACSUPP_RS02945 [WP_013152021_1] or ACSUPP_RS26840 [WP_013152827_1] or ACSUPP_RS19440 [WP_013154314_1] or WP_013154842.1 or ACSUPP_RS08070 [WP_013156142_1] or WP_013156557.1.
- Dihydroneopterin monophosphate + H2O => Dihydroneopterin + Phosphate in the cytosol. Dihydroneopterin monophosphate dephosphorylase (EC 3.6.1.-), encoded by ACSUPP_RS26840 [WP_013152827_1] or ACSUPP_RS19440 [WP_013154314_1].
- ATP + GTP => AMP + Guanosine 3'-diphosphate 5'-triphosphate + H+ in the cytosol. GTP diphosphokinase (EC 2.7.6.5), encoded by ACSUPP_RS21335 [WP_013153940_1] or ACSUPP_RS03695 [WP_019607013_1].
- Guanosine 3'-diphosphate 5'-triphosphate + H2O => GTP + Diphosphate in the cytosol. Guanosine 3'-diphosphate 5'-triphosphate 3'-diphosphatase (EC 3.1.7.2), encoded by ACSUPP_RS07600 [WP_049800335_1].
- Guanosine 3'-diphosphate 5'-triphosphate + H2O => H+ + Phosphate + Guanosine 3',5'-bis(diphosphate) in the cytosol. Guanosine-5'-triphosphate,3'-diphosphate diphosphatase (EC 3.6.1.40), encoded by WP_013151133.1.
- H2O + Guanosine 3',5'-bis(diphosphate) => GDP + Diphosphate in the cytosol. Guanosine-3',5'-bis(diphosphate) 3'-diphosphatase (EC 3.1.7.2), encoded by ACSUPP_RS21335 [WP_013153940_1] or ACSUPP_RS07600 [WP_049800335_1].
- 4-Amino-5-hydroxymethyl-2-methylpyrimidine + ATP => 4-Amino-2-methyl-5-phosphomethylpyrimidine + ADP + H+ in the cytosol. Hydroxymethylpyrimidine kinase (ATP) (EC 2.7.1.49), encoded by thiD [WP_013151659_1] or thiD [WP_013155904_1].
- 4-Amino-2-methyl-5-phosphomethylpyrimidine + ATP => 2-Methyl-4-amino-5-hydroxymethylpyrimidine diphosphate + ADP in the cytosol. Phosphomethylpyrimidine kinase (EC 2.7.4.7), encoded by thiD [WP_013151659_1] or thiD [WP_013155904_1].
- 2-Methyl-4-amino-5-hydroxymethylpyrimidine diphosphate + H2O => 4-Amino-2-methyl-5-phosphomethylpyrimidine + H+ + Phosphate in the cytosol. 2-Methyl-4-amino-5-hydroxymethylpyrimidine diphosphatase, encoded by ACSUPP_RS15485 [WP_013155109_1].
- Chorismate <=> Isochorismate in the cytosol. Isochorismate synthase (EC 5.4.4.2), encoded by WP_013152076.1 or ACSUPP_RS23030 [WP_041552744_1].
- H2O + Isochorismate => 2,3-Dihydro-2,3-dihydroxybenzoate + Pyruvate in the cytosol. Isochorismatase (EC 3.3.2.1), encoded by WP_013152077.1 or ACSUPP_RS08680 [WP_013156018_1].
- 2,3-Dihydro-2,3-dihydroxybenzoate + NAD+ <=> 2,3-Dihydroxybenzoate + H+ + NADH in the cytosol. 2,3-dihydro-2,3-dihydroxybenzoate dehydrogenase (EC 1.3.1.28), encoded by WP_049800288.1.
- 2,3-Dihydroxybenzoate + ATP + H+ => (2,3-Dihydroxybenzoyl)adenylate + Diphosphate in the cytosol. 2,3-dihydroxybenzoate adenylate synthase (EC 2.7.7.58), encoded by WP_013152786.1.
- 3 (2,3-Dihydroxybenzoyl)adenylate + 3 L-seryl-AMP => 6 AMP + Enterochelin + 9 H+ in the cytosol. Enterochelin synthase, encoded by WP_013156322.1.
- H+ + Octanoyl-ACP (n-C8:0ACP) => Acyl carrier protein + Octanoate (protein bound) in the cytosol. Lipoyl(octanoyl) transferase, encoded by lipB [WP_013151991_1].
- [4Fe-4S] iron-sulfur cluster + 2 S-Adenosyl-L-methionine + H+ + NAD+ + Octanoate (protein bound) => [2Fe-2S] iron-sulfur cluster + 2 5'-Deoxyadenosine + 2 Fe2+ + Lipoate (protein bound) + 2 L-Methionine + NADH in the cytosol. Lipoate synthase, encoded by lipA [WP_013151990_1].
- [2Fe-2S] iron-sulfur cluster + S-Adenosyl-L-methionine + Dethiobiotin => [2Fe-1S] desulfurated iron-sulfur cluster + Biotin + 5'-Deoxyadenosine + H+ + L-Methionine in the cytosol. Biotin synthase, no gene assigned.
- [2Fe-1S] desulfurated iron-sulfur cluster + IscS with bound sulfur + IscU scaffold protein => 4 H+ + IscS sulfur acceptor protein + IscU with bound [2Fe-2S] cluster in the cytosol. ISC [2Fe-2S] regeneration, encoded by sufU [WP_013153975_1] and ACSUPP_RS17100 [WP_013154786_1].
- L-Cysteine + IscS sulfur acceptor protein => L-Alanine + IscS with bound sulfur in the cytosol. ISC Cysteine desulfuration, encoded by ACSUPP_RS17100 [WP_013154786_1].
- FADH2 + 2 Fe2+ + 2 IscS with bound sulfur + IscU with bound [2Fe-2S] cluster => FAD + 6 H+ + 2 IscS sulfur acceptor protein + IscU with two bound [2Fe-2S] clusters in the cytosol. ISC [2Fe-2S] Synthesis II, encoded by sufU [WP_013153975_1] and ACSUPP_RS17100 [WP_013154786_1].
- FADH2 + 2 H+ + IscU with two bound [2Fe-2S] clusters => FAD + IscU with bound [4Fe-4S] cluster in the cytosol. ISC [4Fe-4S] Reduction, encoded by sufU [WP_013153975_1] and ACSUPP_RS17100 [WP_013154786_1].
- 4 H+ + IscU with bound [4Fe-4S] cluster => [4Fe-4S] iron-sulfur cluster + IscU scaffold protein in the cytosol. ISC [4Fe-4S] Transfer, encoded by sufU [WP_013153975_1] and ACSUPP_RS17100 [WP_013154786_1].
- 4 H+ + IscU with bound [2Fe-2S] cluster => [2Fe-2S] iron-sulfur cluster + IscU scaffold protein in the cytosol. ISC [2Fe-2S] Transfer, encoded by sufU [WP_013153975_1] and ACSUPP_RS17100 [WP_013154786_1].
- 3-Methyl-2-oxobutanoate + H2O + 5,10-Methylenetetrahydrofolate => 2-Dehydropantoate + 5,6,7,8-Tetrahydrofolate in the cytosol. 3-methyl-2-oxobutanoate hydroxymethyltransferase (EC 2.1.2.11), encoded by panB [WP_013154220_1].
- 2-Dehydropantoate + H+ + NADPH => NADP+ + (R)-Pantoate in the cytosol. 2-dehydropantoate 2-reductase (EC 1.1.1.169), encoded by ACSUPP_RS25895 [WP_013153014_1] or ACSUPP_RS15465 [WP_013155113_1] or WP_019608641.1.
- H2O + NAD+ => AMP + 2 H+ + NMN in the cytosol. NAD diphosphatase (EC 3.6.1.9), encoded by ligA [WP_013151217_1] or nudC [WP_013154814_1].
- ATP + H+ + NMN => NAD+ + Diphosphate in the cytosol. Nicotinamide-nucleotide adenylyltransferase (EC 2.7.7.18), encoded by ACSUPP_RS03725 [WP_013151887_1].
- ATP + NAD+ => ADP + H+ + NADP+ in the cytosol. NAD kinase (EC 2.7.1.23), encoded by ACSUPP_RS20815 [WP_013154043_1].
- H2O + NAD+ => ADPribose + H+ + Nicotinamide in the cytosol. NAD nucleosidase (EC 3.5.1.-), no gene assigned.
- H2O + Nicotinamide => Nicotinate + Ammonium in the cytosol. Nicotinamidase (EC 3.5.1.19), encoded by WP_041552217.1.
- ATP + Deamino-NAD+ + Ammonium => AMP + H+ + NAD+ + Diphosphate in the cytosol. NAD synthase (nh3) (EC 6.3.1.5), encoded by WP_013151976.1 or nadE [WP_013155595_1].
- ATP + N Ribosylnicotinamide C11H15N2O5 => ADP + H+ + NMN in the cytosol. Ribosylnicotinamide kinase (EC 2.7.1.22), encoded by ACSUPP_RS02785 [WP_013152052_1].
- ATP + H+ + L-Serine <=> Diphosphate + L-seryl-AMP in the cytosol. (L-seryl)adenylate synthase, no gene assigned.